Organism: Halobacillus salinus. Proteins placed by automatic annotation (unreviewed entries).

Sub-pathway: propanoate from L-threonine
Step 1 of 4: threonine ammonia-lyase (EC 4.3.1.19). Genes: ilvA (E4663_09285, A0A4Z0H8J4)
  L-threonine = 2-oxobutanoate + NH4(+) [RHEA:22108]

Pathway: L-threonine degradation via propanoate pathway (amino-acid degradation) in Halobacillus salinus.
